Pentose and glucuronate interconversion in Pedobacter jejuensis

Class: Carbohydrate metabolism. Proteins placed by automatic annotation (unreviewed entries).

Member: mannonate dehydratase (EC 4.2.1.8). Genes: uxuA (D7004_01810, A0A3N0C2J3)
  D-mannonate = 2-dehydro-3-deoxy-D-gluconate + H2O [RHEA:20097]
Member: glucuronate isomerase (EC 5.3.1.12). Genes: uxaC (D7004_20260, A0A3N0BLW5)
  aldehydo-D-galacturonate = keto-D-tagaturonate [RHEA:27702]
  D-glucuronate = D-fructuronate [RHEA:13049]
